Gut microbiome atlas model msp_1485: Fructose and mannose metabolism
Organism: unclassified Christensenellaceae-Catabacteriaceae (metagenomic species pangenome msp_1485)
5 reactions.
The model file names no subsystems; reactions are grouped by the subsystem or pathway that their identifiers have in BiGG, VMH, KEGG or MetaCyc, so a group may be only a fragment of its pathway.

reaction | equation | compartment | EC | gene rule | PMID
D-Glucitol:NAD+ 2-oxidoreductase | NAD + Sorbitol ⇌ NADH + H+ + D-Fructose | cytosol | 1.1.1.14, 1.1.1.15 | - | -
D-Mannose 6-phosphate 1,6-phosphomutase | D-mannose-6-phosphate ⇌ D-Mannose1-phosphate | cytosol | 5.4.2.8 | - | -
ATP:D-fructose-1-phosphate 6-phosphotransferase | ATP + D-fructose-1-phosphate → ADP + D-fructose-1,6-bisphosphate | cytosol | 2.7.1.56 | - | -
L-Fuculose-1-phosphate lactaldehyde-lyase | L-Fuculose1-phosphate ⇌ Glycerone-phosphate + L-Lactaldehyde | cytosol | 4.1.2.17 | - | -
D-Fructose 1-phosphate D-glyceraldehyde-3-phosphate-lyase | D-fructose-1-phosphate → Glycerone-phosphate + D-Glyceraldehyde | cytosol | 4.1.2.13 | - | -